Organism: Anaerococcus porci. Proteins placed by automatic annotation (unreviewed entries).

Sub-pathway: UMP from uracil
Step 1 of 1: uracil phosphoribosyltransferase (EC 2.4.2.9). Genes: upp (FYJ26_07225, A0A6N7VH31)
  UMP + diphosphate = 5-phospho-alpha-D-ribose 1-diphosphate + uracil [RHEA:13017]

Sub-pathway: UMP from uridine
Step 1 of 1: uridine/cytidine kinase (EC 2.7.1.48). Genes: FYJ26_08790 (A0A6N7VXP4)
  uridine + ATP = UMP + ADP + H(+) [RHEA:16825]
  cytidine + ATP = CMP + ADP + H(+) [RHEA:24674]

Pathway: UMP biosynthesis via salvage pathway (pyrimidine metabolism) in Anaerococcus porci.
